Organism: Chromohalobacter salexigens DSM 3043, genome GCF_000055785.1 (Gammaproteobacteria); 2 of 4 orthologous groups of one pathway present.

- FhaC, Two-partner (type Vb) secretion system  protein, HlyB/FhaC/ShlB/HecB family (COG2831): CSAL_RS08420 (WP_011506954.1, 588 aa), CSAL_RS15975 (WP_011508442.1, 570 aa)
- TamB, Autotransporter translocation and assembly protein TamB (COG2911): CSAL_RS09465 (WP_244846327.1, 1337 aa), CSAL_RS15970 (WP_011508441.1, 2758 aa)
Not found in this genome: Hia (COG5295), EstA (COG5571)

Pathway or system: Type V secretion system.
